Ascorbate and aldarate metabolism in Prevotella melaninogenica D18
Subsystem of AGORA2 Prevotella melaninogenica D18, a genome-scale metabolic model of Prevotella melaninogenica D18, version 2.01. It holds 3 reactions and 7 genes.
Reactions are grouped by the subsystem they have in other AGORA2 strains.

- 2-Dehydro-3-deoxy-L-pentonate => 2,5-Dioxopentanoate + H2O in the cytoplasm. 2-Dehydro-3-deoxy-L-arabinonate hydro-lyase (EC 4.2.1.43), encoded by WP_004359483.1 or HMPREF0660_RS03430. MetaNetX MNXR7131.
- D-Galactarate => 5-Dehydro-4-deoxy-D-glucarate + H2O in the cytoplasm. galactarate dehydratase (EC 4.2.1.42), encoded by HMPREF0660_RS03360 or WP_004359468.1 or HMPREF0660_RS00105 or WP_004358629.1. MetaNetX MNXR2498.
- L-gulono-1,4-lactone + H2O <=> L-gulonate + H+ in the cytoplasm. L-Gulono-1,4-lactone lactonohydrolase, encoded by WP_036886830.1.

Genes: WP_004359483.1, HMPREF0660_RS03430, HMPREF0660_RS03360, WP_004359468.1, HMPREF0660_RS00105, WP_004358629.1, WP_036886830.1